Coenzyme A biosynthesis in Streptomyces violaceus subsp. violarus

Class: Cofactor biosynthesis. Proteins placed by automatic annotation (unreviewed entries).

Sub-pathway: CoA from (R)-pantothenate
Step 1 of 5: pantothenate kinase (EC 2.7.1.33). Genes: coaA (FHS41_002829, A0A7W5F188), coaX (FHS41_004870, A0A7W5F3E1)
  (R)-pantothenate + ATP = (R)-4'-phosphopantothenate + ADP + H(+) [RHEA:16373]
Step 3 of 5: phosphopantothenoylcysteine decarboxylase (EC 4.1.1.36); phosphopantothenate--cysteine ligase (CTP) (EC 6.3.2.5). Genes: coaBC (FHS41_006170, A0A7W5F4C1)
  N-[(R)-4-phosphopantothenoyl]-L-cysteine + H(+) = (R)-4'-phosphopantetheine + CO2 [RHEA:16793]
  (R)-4'-phosphopantothenate + L-cysteine + CTP = N-[(R)-4-phosphopantothenoyl]-L-cysteine + CMP + diphosphate + H(+) [RHEA:19397]
Step 4 of 5: pantetheine-phosphate adenylyltransferase (EC 2.7.7.3). Genes: coaD (FHS41_007097, A0A7W4ZXU0)
  (R)-4'-phosphopantetheine + ATP + H(+) = 3'-dephospho-CoA + diphosphate [RHEA:19801]
Step 5 of 5: dephospho-CoA kinase (EC 2.7.1.24). Genes: coaE (FHS41_005942, A0A7W5F456)
  3'-dephospho-CoA + ATP = ADP + CoA + H(+) [RHEA:18245]
